Clusters of the STRING functional association network
Organism: Triticum urartu

Peptidase S10, serine carboxypeptidase, and Aspartic peptidase, active site: TRIUR3_08462, TRIUR3_33193, TRIUR3_12687, TRIUR3_09119, TRIUR3_26035, TRIUR3_21351, TRIUR3_12654, TRIUR3_10371, TRIUR3_10880, TRIUR3_11969, TRIUR3_23993, T1L9G5_TRIUA, T1M393_TRIUA, T1MBK2_TRIUA
Mixed, incl. Serine carboxypeptidases, histidine active site, and Aspartyl protease: TRIUR3_12687, TRIUR3_09119, TRIUR3_26035, TRIUR3_21351, TRIUR3_12654, TRIUR3_23993
Mixed, incl. Serine carboxypeptidases, histidine active site, and Pepsin-like domain, plant: TRIUR3_08462, TRIUR3_33193, TRIUR3_10371, TRIUR3_10880, T1L9G5_TRIUA, T1M393_TRIUA
Thaumatin family, and Thaumatin family: TRIUR3_05853, TRIUR3_16026, TRIUR3_26730, TRIUR3_14076, TRIUR3_05091, T1LHD7_TRIUA, T1LJZ6_TRIUA
Serine carboxypeptidase, and Domain in FBox and BRCT domain containing plant proteins: TRIUR3_24462, TRIUR3_20749, TRIUR3_27541, TRIUR3_33667, TRIUR3_09962, TRIUR3_19910, T1MEV6_TRIUA, T1MNU3_TRIUA, T1MZD8_TRIUA, T1N1G1_TRIUA, T1NVV0_TRIUA
Peptidase S10, serine carboxypeptidase, and Domain in FBox and BRCT domain containing plant proteins: TRIUR3_24462, TRIUR3_20749, TRIUR3_33667, TRIUR3_19910, T1MZD8_TRIUA, T1NVV0_TRIUA
Serine carboxypeptidase, and Aspartic-type peptidase activity: TRIUR3_27541, TRIUR3_09962, T1MEV6_TRIUA, T1MNU3_TRIUA, T1N1G1_TRIUA
Pepsin-like domain, plant, and Serine carboxypeptidase: TRIUR3_20546, TRIUR3_18891, T1M585_TRIUA, T1MB77_TRIUA, T1NWD2_TRIUA
Saposin B type, region 2, and Serine carboxypeptidase, serine active site: TRIUR3_25426, TRIUR3_23998, TRIUR3_21108, TRIUR3_16381, TRIUR3_27959, T1LC16_TRIUA
Mixed, incl. Domain in glucosyltransferases, myotubularins and other putative membrane-associated proteins, and Voltage-gated calcium channel activity: TRIUR3_13017, TRIUR3_13016, TRIUR3_09577, TRIUR3_09576, TRIUR3_29389, TRIUR3_10675, TRIUR3_34216, TRIUR3_13730, TRIUR3_03930, TRIUR3_08875, T1L906_TRIUA, T1LJ33_TRIUA, T1LXL5_TRIUA, T1M7S6_TRIUA, T1MHT8_TRIUA, T1MZ62_TRIUA
Mixed, incl. Voltage-gated calcium channel activity, and Domain in glucosyltransferases, myotubularins and other putative membrane-associated proteins: TRIUR3_13017, TRIUR3_09577, TRIUR3_09576, TRIUR3_29389, TRIUR3_10675, TRIUR3_34216, TRIUR3_13730, T1L906_TRIUA, T1LJ33_TRIUA, T1MHT8_TRIUA, T1MZ62_TRIUA
Serine carboxypeptidase, and Quercetin 7-O-glucosyltransferase activity: TRIUR3_22127, TRIUR3_07194, TRIUR3_27734, T1MAL3_TRIUA, T1MM11_TRIUA
Mixed, incl. Vacuolar protein processing, and Senescence-associated vacuole: VRN2, TRIUR3_15798, TRIUR3_27759, TRIUR3_14065, TRIUR3_33300, TRIUR3_23422, TRIUR3_15005, TRIUR3_12501, TRIUR3_24935, TRIUR3_02367, TRIUR3_14923, TRIUR3_27784, TRIUR3_10781, TRIUR3_09223, T1LD94_TRIUA, T1LI82_TRIUA, T1MFL4_TRIUA, T1NA62_TRIUA, T1NR36_TRIUA
Mixed, incl. Vacuolar protein processing, and Senescence-associated vacuole: TRIUR3_33300, TRIUR3_23422, TRIUR3_12501, TRIUR3_24935, TRIUR3_02367, TRIUR3_14923, TRIUR3_27784, TRIUR3_10781, TRIUR3_09223, T1MFL4_TRIUA, T1NA62_TRIUA, T1NR36_TRIUA
Peptidase C13 family, and Peptidase C14, caspase domain: TRIUR3_33300, TRIUR3_14923, TRIUR3_27784, TRIUR3_10781, T1NA62_TRIUA, T1NR36_TRIUA
Voltage-gated calcium channel activity, and Domain in glucosyltransferases, myotubularins and other putative membrane-associated proteins: TRIUR3_13017, TRIUR3_09577, TRIUR3_09576, TRIUR3_10675, T1LJ33_TRIUA, T1MHT8_TRIUA
Mixed, incl. Tyrosine phosphatase family, and Gag-polypeptide of LTR copia-type: TRIUR3_30824, TRIUR3_06523, TRIUR3_24589, TRIUR3_02976, T1MW15_TRIUA
Multicellular organismal movement, and Eukaryotic aspartyl protease: TRIUR3_19392, TRIUR3_20620, TRIUR3_15631, TRIUR3_28961, TRIUR3_27999
Mixed, incl. TB2/DP1, HVA22 family, and Endoplasmic reticulum organization: TRIUR3_25797, TRIUR3_27094, TRIUR3_21112, TRIUR3_20545, TRIUR3_01413, TRIUR3_27868, TRIUR3_28589, TRIUR3_02147, TRIUR3_23990, TRIUR3_35052, TRIUR3_21455, TRIUR3_33733, TRIUR3_22539, TRIUR3_27136, TRIUR3_24655, TRIUR3_27506, TRIUR3_18518, TRIUR3_14275, TRIUR3_01414, TRIUR3_11041, TRIUR3_24232, TRIUR3_29582, TRIUR3_06291, TRIUR3_19697, TRIUR3_03836, TRIUR3_22624, TRIUR3_32712, TRIUR3_26882, TRIUR3_33017, TRIUR3_07108, TRIUR3_34384, TRIUR3_24803, TRIUR3_03685, TRIUR3_15879, TRIUR3_19063, TRIUR3_15878, TRIUR3_12381, TRIUR3_23773, T1L7U0_TRIUA, T1LG97_TRIUA, T1LN58_TRIUA, T1LN61_TRIUA, T1LX78_TRIUA, T1M0X7_TRIUA, T1MBY3_TRIUA, T1MGA4_TRIUA, T1MHV8_TRIUA, T1MQ29_TRIUA, T1MQI2_TRIUA, T1MQM4_TRIUA, T1N5R2_TRIUA, T1NAE7_TRIUA, T1NEJ5_TRIUA, T1NGT3_TRIUA, T1NHC1_TRIUA, T1NIE5_TRIUA, T1NJJ7_TRIUA, T1NN71_TRIUA, T1NU05_TRIUA, T1NW21_TRIUA
Mixed, incl. TB2/DP1, HVA22 family, and Endoplasmic reticulum organization: TRIUR3_25797, TRIUR3_27094, TRIUR3_21112, TRIUR3_20545, TRIUR3_01413, TRIUR3_27868, TRIUR3_28589, TRIUR3_02147, TRIUR3_23990, TRIUR3_35052, TRIUR3_21455, TRIUR3_33733, TRIUR3_22539, TRIUR3_27136, TRIUR3_24655, TRIUR3_27506, TRIUR3_18518, TRIUR3_14275, TRIUR3_01414, TRIUR3_11041, TRIUR3_24232, TRIUR3_29582, TRIUR3_06291, TRIUR3_19697, TRIUR3_03836, TRIUR3_22624, TRIUR3_32712, TRIUR3_26882, TRIUR3_33017, TRIUR3_07108, TRIUR3_34384, TRIUR3_24803, TRIUR3_03685, TRIUR3_15879, TRIUR3_19063, TRIUR3_15878, TRIUR3_12381, TRIUR3_23773, T1L7U0_TRIUA, T1LN58_TRIUA, T1LN61_TRIUA, T1LX78_TRIUA, T1M0X7_TRIUA, T1MGA4_TRIUA, T1MHV8_TRIUA, T1MQ29_TRIUA, T1MQI2_TRIUA, T1MQM4_TRIUA, T1N5R2_TRIUA, T1NEJ5_TRIUA, T1NHC1_TRIUA, T1NIE5_TRIUA, T1NJJ7_TRIUA, T1NU05_TRIUA, T1NW21_TRIUA
Mixed, incl. TB2/DP1, HVA22 family, and Endoplasmic reticulum organization: TRIUR3_25797, TRIUR3_27094, TRIUR3_21112, TRIUR3_20545, TRIUR3_01413, TRIUR3_27868, TRIUR3_28589, TRIUR3_02147, TRIUR3_23990, TRIUR3_35052, TRIUR3_33733, TRIUR3_22539, TRIUR3_27136, TRIUR3_24655, TRIUR3_27506, TRIUR3_18518, TRIUR3_14275, TRIUR3_01414, TRIUR3_24232, TRIUR3_29582, TRIUR3_06291, TRIUR3_19697, TRIUR3_03836, TRIUR3_22624, TRIUR3_32712, TRIUR3_26882, TRIUR3_33017, TRIUR3_07108, TRIUR3_34384, TRIUR3_24803, TRIUR3_15879, TRIUR3_19063, TRIUR3_15878, TRIUR3_12381, TRIUR3_23773, T1L7U0_TRIUA, T1LN61_TRIUA, T1LX78_TRIUA, T1M0X7_TRIUA, T1MGA4_TRIUA, T1MHV8_TRIUA, T1MQ29_TRIUA, T1MQI2_TRIUA, T1MQM4_TRIUA, T1N5R2_TRIUA, T1NEJ5_TRIUA, T1NHC1_TRIUA, T1NIE5_TRIUA, T1NU05_TRIUA, T1NW21_TRIUA
TB2/DP1, HVA22 family, and Endoplasmic reticulum organization: TRIUR3_25797, TRIUR3_27094, TRIUR3_21112, TRIUR3_20545, TRIUR3_01413, TRIUR3_27868, TRIUR3_02147, TRIUR3_23990, TRIUR3_35052, TRIUR3_33733, TRIUR3_27136, TRIUR3_24655, TRIUR3_27506, TRIUR3_18518, TRIUR3_14275, TRIUR3_01414, TRIUR3_06291, TRIUR3_19697, TRIUR3_03836, TRIUR3_26882, TRIUR3_34384, TRIUR3_24803, TRIUR3_15878, TRIUR3_12381, T1L7U0_TRIUA, T1LN61_TRIUA, T1LX78_TRIUA, T1M0X7_TRIUA, T1MQI2_TRIUA, T1MQM4_TRIUA, T1NHC1_TRIUA, T1NIE5_TRIUA, T1NU05_TRIUA
TB2/DP1, HVA22 family, and Endoplasmic reticulum organization: TRIUR3_25797, TRIUR3_27094, TRIUR3_21112, TRIUR3_20545, TRIUR3_01413, TRIUR3_27868, TRIUR3_23990, TRIUR3_35052, TRIUR3_33733, TRIUR3_27136, TRIUR3_24655, TRIUR3_27506, TRIUR3_18518, TRIUR3_14275, TRIUR3_01414, TRIUR3_19697, TRIUR3_03836, TRIUR3_26882, TRIUR3_34384, TRIUR3_24803, TRIUR3_12381, T1LX78_TRIUA, T1M0X7_TRIUA, T1MQI2_TRIUA, T1MQM4_TRIUA, T1NHC1_TRIUA, T1NIE5_TRIUA, T1NU05_TRIUA
Mixed, incl. TB2/DP1/HVA22-related protein, and RHD3/Sey1: TRIUR3_25797, TRIUR3_27094, TRIUR3_21112, TRIUR3_20545, TRIUR3_01413, TRIUR3_27868, TRIUR3_23990, TRIUR3_35052, TRIUR3_27136, TRIUR3_24655, TRIUR3_27506, TRIUR3_18518, TRIUR3_14275, TRIUR3_01414, TRIUR3_19697, TRIUR3_03836, TRIUR3_34384, TRIUR3_24803, TRIUR3_12381, T1MQI2_TRIUA, T1MQM4_TRIUA, T1NIE5_TRIUA, T1NU05_TRIUA
Mixed, incl. RHD3/Sey1, and TB2/DP1/HVA22-related protein: TRIUR3_25797, TRIUR3_27094, TRIUR3_21112, TRIUR3_20545, TRIUR3_01413, TRIUR3_27868, TRIUR3_27136, TRIUR3_27506, TRIUR3_18518, TRIUR3_14275, TRIUR3_01414, TRIUR3_19697, TRIUR3_34384, TRIUR3_24803, TRIUR3_12381, T1MQM4_TRIUA, T1NIE5_TRIUA, T1NU05_TRIUA
Mixed, incl. RHD3/Sey1, and TB2/DP1/HVA22-related protein: TRIUR3_27094, TRIUR3_21112, TRIUR3_20545, TRIUR3_01413, TRIUR3_27868, TRIUR3_27136, TRIUR3_01414, TRIUR3_19697, TRIUR3_34384, TRIUR3_24803, T1NU05_TRIUA
Mixed, incl. RHD3/Sey1, and Lunapark family: TRIUR3_01413, TRIUR3_27868, TRIUR3_27136, TRIUR3_01414, TRIUR3_19697, T1NU05_TRIUA
Sey1/RHD3-like, three-helix bundle domain, and TB2/DP1/HVA22-related protein: TRIUR3_27094, TRIUR3_21112, TRIUR3_20545, TRIUR3_34384, TRIUR3_24803
Lunapark family, and TB2/DP1/HVA22-related protein: TRIUR3_25797, TRIUR3_18518, TRIUR3_14275, TRIUR3_12381, T1MQM4_TRIUA, T1NIE5_TRIUA
Endoplasmic reticulum tubular network organization, and Interferon gamma signaling: TRIUR3_28589, TRIUR3_22539, TRIUR3_24232, TRIUR3_29582, TRIUR3_22624, TRIUR3_32712, TRIUR3_33017, TRIUR3_07108, TRIUR3_23773, T1MGA4_TRIUA, T1MHV8_TRIUA, T1MQ29_TRIUA, T1N5R2_TRIUA
Interferon gamma signaling, and Endoplasmic reticulum tubular network organization: TRIUR3_24232, TRIUR3_29582, TRIUR3_07108, TRIUR3_23773, T1MHV8_TRIUA
Mixed, incl. Guanylate-binding protein, N-terminal domain, and Endoplasmic reticulum tubular network organization: TRIUR3_28589, TRIUR3_22624, TRIUR3_32712, TRIUR3_33017, T1MGA4_TRIUA, T1MQ29_TRIUA
BT1 family, and Biopterin transporter family: TRIUR3_11905, TRIUR3_08956, TRIUR3_07304, TRIUR3_28301, TRIUR3_26462, TRIUR3_18640, TRIUR3_09644, TRIUR3_30900, TRIUR3_23213, TRIUR3_23212, T1LLS5_TRIUA, T1N954_TRIUA
BT1 family, and Biopterin transporter family: TRIUR3_07304, TRIUR3_28301, TRIUR3_26462, TRIUR3_23213, TRIUR3_23212, T1N954_TRIUA
Mixed, incl. Potassium Channels, and Domain in FBox and BRCT domain containing plant proteins: TRIUR3_12825, TRIUR3_31210, TRIUR3_35289, TRIUR3_19640, TRIUR3_30887, TRIUR3_07160, TRIUR3_22036, TRIUR3_22558, TRIUR3_24328, TRIUR3_21427, TRIUR3_08026, TRIUR3_05594, TRIUR3_19052, TRIUR3_08948, TRIUR3_11210, TRIUR3_32894, TRIUR3_04248, TRIUR3_14241, TRIUR3_10960, TRIUR3_19899, TRIUR3_00491, TRIUR3_14261, TRIUR3_18210, TRIUR3_03139, TRIUR3_14240, TRIUR3_22952, T1L7U1_TRIUA, T1LI30_TRIUA, T1LI96_TRIUA, T1LJ96_TRIUA, T1LKP1_TRIUA, T1LLK8_TRIUA, T1LLM6_TRIUA, T1LLP1_TRIUA, T1LMN8_TRIUA, T1LN60_TRIUA, T1LTL6_TRIUA, T1LTR0_TRIUA, T1LUA7_TRIUA, T1LWQ6_TRIUA, T1M4B7_TRIUA, T1M8A6_TRIUA, T1M8U9_TRIUA, T1MCB1_TRIUA, T1MD67_TRIUA, T1MER9_TRIUA, T1MKP7_TRIUA, T1MKX2_TRIUA, T1MUB9_TRIUA, T1N2S3_TRIUA, T1N353_TRIUA, T1ND59_TRIUA, T1NDS3_TRIUA, T1NFG9_TRIUA, T1NH13_TRIUA, T1NIH8_TRIUA, T1NJ88_TRIUA, T1NUR7_TRIUA, T1NX37_TRIUA
Mixed, incl. Potassium Channels, and Detection of bacterium: TRIUR3_12825, TRIUR3_31210, TRIUR3_19640, TRIUR3_30887, TRIUR3_07160, TRIUR3_22036, TRIUR3_24328, TRIUR3_08026, TRIUR3_05594, TRIUR3_19052, TRIUR3_08948, TRIUR3_11210, TRIUR3_32894, TRIUR3_04248, TRIUR3_14241, TRIUR3_10960, TRIUR3_19899, TRIUR3_00491, TRIUR3_14261, TRIUR3_18210, TRIUR3_03139, TRIUR3_14240, TRIUR3_22952, T1L7U1_TRIUA, T1LI30_TRIUA, T1LI96_TRIUA, T1LJ96_TRIUA, T1LKP1_TRIUA, T1LLK8_TRIUA, T1LLM6_TRIUA, T1LLP1_TRIUA, T1LMN8_TRIUA, T1LN60_TRIUA, T1LTR0_TRIUA, T1M4B7_TRIUA, T1M8A6_TRIUA, T1M8U9_TRIUA, T1MCB1_TRIUA, T1MD67_TRIUA, T1MER9_TRIUA, T1MKP7_TRIUA, T1MKX2_TRIUA, T1MUB9_TRIUA, T1N2S3_TRIUA, T1N353_TRIUA, T1ND59_TRIUA, T1NDS3_TRIUA, T1NFG9_TRIUA, T1NH13_TRIUA, T1NIH8_TRIUA, T1NJ88_TRIUA, T1NUR7_TRIUA, T1NX37_TRIUA
Mixed, incl. Potassium Channels, and Detection of bacterium: TRIUR3_12825, TRIUR3_31210, TRIUR3_19640, TRIUR3_30887, TRIUR3_22036, TRIUR3_24328, TRIUR3_08026, TRIUR3_05594, TRIUR3_19052, TRIUR3_08948, TRIUR3_11210, TRIUR3_32894, TRIUR3_04248, TRIUR3_14241, TRIUR3_10960, TRIUR3_00491, TRIUR3_18210, TRIUR3_03139, TRIUR3_14240, TRIUR3_22952, T1LI30_TRIUA, T1LI96_TRIUA, T1LJ96_TRIUA, T1LKP1_TRIUA, T1LLK8_TRIUA, T1LLM6_TRIUA, T1LLP1_TRIUA, T1LMN8_TRIUA, T1LTR0_TRIUA, T1M8A6_TRIUA, T1M8U9_TRIUA, T1MCB1_TRIUA, T1MD67_TRIUA, T1MER9_TRIUA, T1MKP7_TRIUA, T1MKX2_TRIUA, T1MUB9_TRIUA, T1N2S3_TRIUA, T1N353_TRIUA, T1ND59_TRIUA, T1NDS3_TRIUA, T1NFG9_TRIUA, T1NH13_TRIUA, T1NIH8_TRIUA, T1NJ88_TRIUA, T1NUR7_TRIUA, T1NX37_TRIUA
Mixed, incl. cGMP binding, and Ion transport protein: TRIUR3_12825, TRIUR3_31210, TRIUR3_19640, TRIUR3_30887, TRIUR3_22036, TRIUR3_24328, TRIUR3_08026, TRIUR3_19052, TRIUR3_08948, TRIUR3_11210, TRIUR3_14241, TRIUR3_10960, TRIUR3_00491, TRIUR3_18210, TRIUR3_03139, TRIUR3_14240, TRIUR3_22952, T1LI96_TRIUA, T1LJ96_TRIUA, T1LLK8_TRIUA, T1LLM6_TRIUA, T1LMN8_TRIUA, T1LTR0_TRIUA, T1M8A6_TRIUA, T1M8U9_TRIUA, T1MCB1_TRIUA, T1MD67_TRIUA, T1MER9_TRIUA, T1MKP7_TRIUA, T1MKX2_TRIUA, T1MUB9_TRIUA, T1N2S3_TRIUA, T1N353_TRIUA, T1ND59_TRIUA, T1NDS3_TRIUA, T1NFG9_TRIUA, T1NH13_TRIUA, T1NIH8_TRIUA, T1NJ88_TRIUA, T1NUR7_TRIUA, T1NX37_TRIUA
Mixed, incl. cGMP binding, and Ion transport protein: TRIUR3_12825, TRIUR3_31210, TRIUR3_19640, TRIUR3_30887, TRIUR3_22036, TRIUR3_24328, TRIUR3_08026, TRIUR3_19052, TRIUR3_08948, TRIUR3_11210, TRIUR3_14241, TRIUR3_18210, TRIUR3_03139, TRIUR3_14240, TRIUR3_22952, T1LI96_TRIUA, T1LJ96_TRIUA, T1LLK8_TRIUA, T1LLM6_TRIUA, T1LMN8_TRIUA, T1LTR0_TRIUA, T1M8A6_TRIUA, T1M8U9_TRIUA, T1MCB1_TRIUA, T1MD67_TRIUA, T1MER9_TRIUA, T1MKP7_TRIUA, T1MKX2_TRIUA, T1N2S3_TRIUA, T1ND59_TRIUA, T1NFG9_TRIUA, T1NH13_TRIUA, T1NIH8_TRIUA, T1NJ88_TRIUA, T1NX37_TRIUA
Mixed, incl. cGMP binding, and Detection of bacterium: TRIUR3_12825, TRIUR3_31210, TRIUR3_19640, TRIUR3_30887, TRIUR3_22036, TRIUR3_24328, TRIUR3_08026, TRIUR3_19052, TRIUR3_08948, TRIUR3_11210, TRIUR3_14241, TRIUR3_18210, TRIUR3_14240, T1LI96_TRIUA, T1LJ96_TRIUA, T1LLK8_TRIUA, T1LLM6_TRIUA, T1LMN8_TRIUA, T1LTR0_TRIUA, T1M8A6_TRIUA, T1M8U9_TRIUA, T1MCB1_TRIUA, T1MD67_TRIUA, T1MER9_TRIUA, T1MKX2_TRIUA, T1N2S3_TRIUA, T1ND59_TRIUA, T1NFG9_TRIUA, T1NJ88_TRIUA, T1NX37_TRIUA
